Organism: Morganella psychrotolerans. Proteins placed by automatic annotation (unreviewed entries).

Member: glucuronate isomerase (EC 5.3.1.12). Genes: uxaC (AYY18_10935, A0A1B8H271)
  D-glucuronate = D-fructuronate [RHEA:13049]
  aldehydo-D-galacturonate = keto-D-tagaturonate [RHEA:27702]
Member: mannonate dehydratase (EC 4.2.1.8). Genes: uxuA (AYY18_10945, A0A1B8H265)
  D-mannonate = 2-dehydro-3-deoxy-D-gluconate + H2O [RHEA:20097]

Pathway: pentose and glucuronate interconversion (carbohydrate metabolism) in Morganella psychrotolerans.
